Organism: Darwinula stevensoni. Proteins placed by automatic annotation (unreviewed entries).

Sub-pathway: S-adenosylmethioninamine from S-adenosyl-L-methionine
Step 1 of 1: adenosylmethionine decarboxylase (EC 4.1.1.50). Genes: DSTB1V02_LOCUS7342 (A0A7R8XBI1), DSTB1V02_LOCUS7341 (A0A7R9A4N0)
  S-adenosyl-L-methionine + H(+) = S-adenosyl 3-(methylsulfanyl)propylamine + CO2 [RHEA:15981]

Pathway: S-adenosylmethioninamine biosynthesis (amine and polyamine biosynthesis) in Darwinula stevensoni.
